L-leucine biosynthesis in Corynebacterium gallinarum

Class: Amino-acid biosynthesis. Proteins placed by automatic annotation (unreviewed entries).

Sub-pathway: L-leucine from 3-methyl-2-oxobutanoate
Step 1 of 4: 2-isopropylmalate synthase (EC 2.3.3.13). Genes: leuA (H9627_06420, A0A8I0LFG9)
  3-methyl-2-oxobutanoate + acetyl-CoA + H2O = (2S)-2-isopropylmalate + CoA + H(+) [RHEA:21524]
Step 2 of 4: 3-isopropylmalate dehydratase (EC 4.2.1.33). Genes: leuC (H9627_12100, A0A8I0HJ80), leuD (H9627_12105, A0A8I0HQA9)
  (2R,3S)-3-isopropylmalate = (2S)-2-isopropylmalate [RHEA:32287]
Step 3 of 4: 3-isopropylmalate dehydrogenase (EC 1.1.1.85). Genes: leuB (H9627_09145, A0A8I0HR87)
  (2R,3S)-3-isopropylmalate + NAD(+) = 4-methyl-2-oxopentanoate + CO2 + NADH [RHEA:32271]
Step 4 of 4: branched-chain-amino-acid transaminase (EC 2.6.1.42). Genes: H9627_01320 (A0A8I0LB85)
  L-isoleucine + 2-oxoglutarate = (S)-3-methyl-2-oxopentanoate + L-glutamate [RHEA:24801]
  L-valine + 2-oxoglutarate = 3-methyl-2-oxobutanoate + L-glutamate [RHEA:24813]
  L-leucine + 2-oxoglutarate = 4-methyl-2-oxopentanoate + L-glutamate [RHEA:18321]
